A KEGG organism pathway
Organism: Pseudodesulfovibrio mercurii (Prokaryotes > Bacteria > Thermodesulfobacteriota > Pseudodesulfovibrio)
Genes are placed on KEGG's reference pathway by orthology. The organism may not use every step.
Only part of this genome's gene assignments is listed here.

## Reaction sequence 1 (genes listed for only part of it)
(1) 3-Phospho-D-glycerate => 3-Phosphonooxypyruvate. 3-Phospho-D-glycerate + NAD+ <=> 3-Phosphonooxypyruvate + NADH + H+ (R01513, EC 1.1.1.95). Catalysed by D-3-phosphoglycerate dehydrogenase / 2-oxoglutarate reductase: DND132_1114.
(2) 3-Phosphonooxypyruvate => O-Phospho-L-serine. Reaction R04173.
(3) O-Phospho-L-serine => L-Serine. O-Phospho-L-serine + H2O <=> L-Serine + Orthophosphate (R00582, EC 3.1.3.3). Catalysed by phosphoserine phosphatase: DND132_1799.

## Reaction sequence 2 (genes listed for only part of it)
(1) Formaldehyde => Glycerone. Reaction R01440.
(2) Glycerone => Glycerone phosphate. Reaction R01011.
(3) Glycerone phosphate <=> D-Fructose 1,6-bisphosphate. D-Fructose 1,6-bisphosphate <=> Glycerone phosphate + D-Glyceraldehyde 3-phosphate (R01068, EC 4.1.2.13). Catalysed by fructose-bisphosphate aldolase, class II: DND132_1575; fructose-bisphosphate aldolase, class I: DND132_2151; fructose-bisphosphate aldolase / 2-amino-3,7-dideoxy-D-threo-hept-6-ulosonate synthase: DND132_0792, DND132_3203.
(4) D-Fructose 1,6-bisphosphate => D-Fructose 6-phosphate. D-Fructose 1,6-bisphosphate + H2O <=> D-Fructose 6-phosphate + Orthophosphate (R00762, EC 3.1.3.11). Catalysed by fructose-1,6-bisphosphatase II: DND132_2008; fructose-1,6-bisphosphatase I: DND132_0262.

## Further reactions
* Glycine => L-Serine. 5,10-Methylenetetrahydrofolate + Glycine + H2O <=> Tetrahydrofolate + L-Serine (R00945, EC 2.1.2.1). Catalysed by glycine hydroxymethyltransferase: DND132_1653.
* 2-Phospho-D-glycerate <=> Phosphoenolpyruvate. 2-Phospho-D-glycerate <=> Phosphoenolpyruvate + H2O (R00658, EC 4.2.1.11). Catalysed by enolase 1/2/3: DND132_2453.
* CO2 => Formylmethanofuran. Formylmethanofuran + 2 Oxidized ferredoxin + H2O <=> Methanofuran + 2 Reduced ferredoxin + CO2 + 2 H+ (R03015, EC 1.2.7.12). Catalysed by formylmethanofuran dehydrogenase subunit E: DND132_1836, DND132_2998.
* Coenzyme M 7-mercaptoheptanoylthreonine-phosphate heterodisulfide => Coenzyme B + Coenzyme M. Coenzyme B + Coenzyme M + 2 Oxidized ferredoxin <=> Coenzyme M 7-mercaptoheptanoylthreonine-phosphate heterodisulfide + 2 Reduced ferredoxin + 2 H+ (R11931, EC 1.8.7.3). Catalysed by heterodisulfide reductase subunit A2: DND132_1389, DND132_1392; heterodisulfide reductase subunit B2: DND132_1387; heterodisulfide reductase subunit C2: DND132_1388.
* Coenzyme M 7-mercaptoheptanoylthreonine-phosphate heterodisulfide => Coenzyme B + Coenzyme M. Coenzyme B + Coenzyme M + 2 Coenzyme F420 + 2 Reduced ferredoxin + 2 H+ <=> Coenzyme M 7-mercaptoheptanoylthreonine-phosphate heterodisulfide + 2 Reduced coenzyme F420 + 2 Oxidized ferredoxin (R11928, EC 1.8.98.4). Catalysed by heterodisulfide reductase subunit A2: DND132_1389, DND132_1392; heterodisulfide reductase subunit B2: DND132_1387; heterodisulfide reductase subunit C2: DND132_1388.
* Coenzyme M 7-mercaptoheptanoylthreonine-phosphate heterodisulfide => Coenzyme B + Coenzyme M. Coenzyme B + Coenzyme M + 2 Reduced ferredoxin + 2 H+ <=> Coenzyme M 7-mercaptoheptanoylthreonine-phosphate heterodisulfide + 2 Oxidized ferredoxin + 2 Hydrogen (R11943, EC 1.8.98.5). Catalysed by heterodisulfide reductase subunit A2: DND132_1389, DND132_1392; heterodisulfide reductase subunit B2: DND132_1387; heterodisulfide reductase subunit C2: DND132_1388; F420-non-reducing hydrogenase iron-sulfur subunit: DND132_1391.
* Coenzyme M 7-mercaptoheptanoylthreonine-phosphate heterodisulfide => Coenzyme B + Coenzyme M. Coenzyme B + Coenzyme M + 2 Reduced ferredoxin + 2 CO2 + 2 H+ <=> Coenzyme M 7-mercaptoheptanoylthreonine-phosphate heterodisulfide + 2 Oxidized ferredoxin + 2 Formate (R11944, EC 1.8.98.6). Catalysed by heterodisulfide reductase subunit A2: DND132_1389, DND132_1392; heterodisulfide reductase subunit B2: DND132_1387; heterodisulfide reductase subunit C2: DND132_1388; F420-non-reducing hydrogenase iron-sulfur subunit: DND132_1391; formate dehydrogenase (coenzyme F420) alpha subunit: DND132_2347.
* Acetate <=> Acetyl phosphate. ATP + Acetate <=> ADP + Acetyl phosphate (R00315, EC 2.7.2.1). Catalysed by acetate kinase: DND132_0997.
* Acetyl phosphate <=> Acetyl-CoA. Acetyl-CoA + Orthophosphate <=> CoA + Acetyl phosphate (R00230, EC 2.3.1.8). Catalysed by phosphate acetyltransferase: DND132_0996, DND132_2867.
* Acetate <=> Acetyl-CoA. ATP + Acetate + CoA <=> AMP + Diphosphate + Acetyl-CoA (R00235, EC 6.2.1.1). Catalysed by acetyl-CoA synthetase: DND132_1901, DND132_2591, DND132_2716.
* (2R)-O-Phospho-3-sulfolactate => (2R)-3-Sulfolactate. (2R)-O-Phospho-3-sulfolactate + H2O <=> (2R)-3-Sulfolactate + Orthophosphate (R05789, EC 3.1.3.71). Catalysed by 2-phosphosulfolactate phosphatase: DND132_0848.
* D-Fructose 6-phosphate => D-Fructose 1,6-bisphosphate. ATP + D-Fructose 6-phosphate <=> ADP + D-Fructose 1,6-bisphosphate (R00756, EC 2.7.1.11). Catalysed by 6-phosphofructokinase 1: DND132_2266, DND132_2630.
* CO2 <=> CO. CO + H2O + 2 Oxidized ferredoxin <=> CO2 + 2 Reduced ferredoxin + 2 H+ (R07157, EC 1.2.7.4). Catalysed by anaerobic carbon-monoxide dehydrogenase catalytic subunit: DND132_2520.
* L-Serine => 5,10-Methylenetetrahydromethanopterin. L-Serine + 5,6,7,8-Tetrahydromethanopterin <=> 5,10-Methylenetetrahydromethanopterin + Glycine + H2O (R09099, EC 2.1.2.1). Catalysed by glycine hydroxymethyltransferase: DND132_1653.
* 2-Phospho-D-glycerate <=> 3-Phospho-D-glycerate (R01518, EC 5.4.2.11, 5.4.2.12). Catalysed by 2,3-bisphosphoglycerate-dependent phosphoglycerate mutase: DND132_0735; 2,3-bisphosphoglycerate-independent phosphoglycerate mutase: DND132_0293; 2,3-bisphosphoglycerate-independent phosphoglycerate mutase: DND132_0583, DND132_3329.
* CO2 => Formate. Formate + NADP+ <=> CO2 + NADPH + H+ (R00134, EC 1.17.1.10). Catalysed by formate dehydrogenase (NADP+) beta subunit: DND132_0691, DND132_2868.
* Formate => CO2. Formate + NAD+ <=> H+ + CO2 + NADH (R00519, EC 1.17.1.9). Catalysed by formate dehydrogenase major subunit: DND132_0322, DND132_1526, DND132_3054; formate dehydrogenase iron-sulfur subunit: DND132_0323, DND132_1527, DND132_1542, DND132_3053, DND132_3093; formate dehydrogenase subunit gamma: DND132_2345, DND132_2599.
* Formate => CO2. Formate + Coenzyme F420 <=> CO2 + Reduced coenzyme F420 (R10797, EC 1.17.98.3). Catalysed by formate dehydrogenase (coenzyme F420) alpha subunit: DND132_2347.
* Formylmethanofuran => Formate. Formylmethanofuran + H2O <=> Formate + Methanofuran (R08060, EC 1.2.7.12). Catalysed by formylmethanofuran dehydrogenase subunit E: DND132_1836, DND132_2998.
* Pyruvate => Phosphoenolpyruvate. ATP + Pyruvate + H2O <=> AMP + Phosphoenolpyruvate + Orthophosphate (R00199, EC 2.7.9.2). Catalysed by pyruvate, water dikinase: DND132_0416, DND132_1304, DND132_1332, DND132_1373, DND132_3030.

The pathway described above: Methane metabolism - Pseudodesulfovibrio mercurii
KEGG pathway ddn00680
Class: Metabolism > Energy metabolism

Methane is metabolized principally by methanotrophs and methanogens in the global carbon cycle. Methanotrophs consume methane as the only source of carbon, while methanogens produce methane as a metabolic byproduct. Methylotrophs, which are microorganisms that can obtain energy for growth by oxidizing one-carbon compounds, such as methanol and methane, are situated between methanotrophs and methanogens. Methanogens can obtain energy for growth by converting a limited number of substrates to methane under anaerobic conditions. Three types of methanogenic pathways are known: CO2 to methane, methanol to methane, and acetate to methane. Methanogens use 2-mercaptoethanesulfonate (CoM; coenzyme M) as the terminal methyl carrier in methanogenesis and have four enzymes for CoM biosynthesis. Coenzyme B-Coenzyme M heterodisulfide reductase (Hdr), requiring for the final reaction steps of methanogenic pathway, is divided into two types: cytoplasmic HdrABC in most methanogens and membrane-bound HdrED in Methanosarcina species. In methanotrophs and methyltrophs methane is oxidized to form formaldehyde, which is at the diverging point for further oxidation to CO2 for energy source and assimilation for biosynthesis. There are three pathways that convert formaldehyde to C2 or C3 compounds: serine pathway, ribulose monophosphate pathway, and xylulose monophosphate pathway. The first two pathways are found in prokaryotes and the third is found in yeast. As a special case of methylotrophs, various amines can be used as carbon sources in trimethylamine metabolism.
